MapMan bin: Protein homeostasis > autophagy > nucleation complexes > complex-I component ATG14
Species: Aquilegia oxysepala
Database: MapMan bin assignment (PLAZA 5.0)
Identifier: 19.3.2.5
Parent bin: Protein homeostasis > autophagy > nucleation complexes

Genes assigned to this bin (1):
- Aqoxy3G00244
